Tyrosine metabolism in Actinomadura madurae DSM 43067
Subsystem of EMBL GEMs Actinomadura madurae DSM 43067, a genome-scale metabolic model of Actinomadura madurae DSM 43067. It holds 7 reactions and 9 genes.
The model file names no subsystems; reactions are grouped by the subsystem or pathway that their identifiers have in BiGG, VMH, KEGG or MetaCyc, so a group may be only a fragment of its pathway.

reaction | equation | compartment | EC | gene rule | PMID
4 Hydroxyphenylpyruvateoxygen oxidoreductase | 3-(4-Hydroxyphenyl)pyruvate + O2 => CO2 + Homogentisate | cytosol | 1.13.11.27 | WP_075020866.1 or hppD | -
Homogentisateoxygen 1 2 oxidoreductase  decyclizing | O2 + Homogentisate => H+ + 4 Maleylacetoacetate | cytosol | 1.13.11.5 | WP_021591779.1 or K8Z49_RS26750 | -
Maleylacetoacetate isomerase | 4 Maleylacetoacetate => 4 Fumarylacetoacetate | cytosol | 5.2.1.2 | - | -
Fumarylacetoacetase | H2O + 4 Fumarylacetoacetate => Acetoacetate + Fumarate + H+ | cytosol | 3.7.1.2 | WP_075023827.1 or WP_075024748.1 | -
5 carboxymethyl 2 hydroxymuconate delta isomerase | 5-Carboxymethyl-2-hydroxymuconate => 5-Carboxy-2-oxohept-3-enedioate | cytosol | 5.3.3.10 | - | -
2-hydroxyhepta-2,4-diene-1,7-dioate isomerase | 2-Hydroxyhepta-2-4-dienedioate <=> 2-Oxohept-3-ene-1,7-dioate | cytosol | - | WP_075024786.1 | -
2-oxo-hept-3-ene-1,7-dioate hydratase | H2O + 2-Oxohept-3-ene-1,7-dioate => 2,4-Dihydroxyhept-2-enedioate | cytosol | 4.2.1.- | K8Z49_RS07945 or WP_075021461.1 | -